Organism: Deinococcus arcticus. Proteins placed by automatic annotation (unreviewed entries).

Sub-pathway: L-leucine from 3-methyl-2-oxobutanoate
Step 1 of 4: 2-isopropylmalate synthase (EC 2.3.3.13). Genes: leuA (C8263_00480, A0A2T3WCG8)
  3-methyl-2-oxobutanoate + acetyl-CoA + H2O = (2S)-2-isopropylmalate + CoA + H(+) [RHEA:21524]
Step 2 of 4: 3-isopropylmalate dehydratase (EC 4.2.1.33). Genes: leuC (C8263_02480, A0A2T3WBE5), leuD (C8263_00210, A0A2T3WC69), leuC (C8263_00195, A0A2T3WC76)
  (2R,3S)-3-isopropylmalate = (2S)-2-isopropylmalate [RHEA:32287]
Step 3 of 4: 3-isopropylmalate dehydrogenase (EC 1.1.1.85). Genes: leuB (C8263_00215, A0A2T3WC71)
  (2R,3S)-3-isopropylmalate + NAD(+) = 4-methyl-2-oxopentanoate + CO2 + NADH [RHEA:32271]
Step 4 of 4: branched-chain-amino-acid transaminase (EC 2.6.1.42). Genes: C8263_04765 (A0A2T3WBC0)
  L-valine + 2-oxoglutarate = 3-methyl-2-oxobutanoate + L-glutamate [RHEA:24813]
  L-leucine + 2-oxoglutarate = 4-methyl-2-oxopentanoate + L-glutamate [RHEA:18321]
  L-isoleucine + 2-oxoglutarate = (S)-3-methyl-2-oxopentanoate + L-glutamate [RHEA:24801]

Pathway: L-leucine biosynthesis (amino-acid biosynthesis) in Deinococcus arcticus.
